OR6C3: predicted functional interactions
Reactome functional interaction network. Organism: Homo sapiens.

OR6C3 has a predicted functional interaction (classifier score) with OR4Q3 (0.90), OR6C2 (0.90).